Pyrimidine synthesis in Campylobacter rectus RM3267
Subsystem of AGORA2 Campylobacter rectus RM3267, a genome-scale metabolic model of Campylobacter rectus RM3267, version 2.01. It holds 10 reactions and 11 genes.

1. Carbamoyl-Phosphate Synthase (Glutamine-Hydrolysing) (CBPS), EC 6.3.5.5
   2 ATP + L-glutamine + Water + Bicarbonate -> 2 ADP + Carbamoyl phosphate + L-glutamate + 2 proton + hydrogenphosphate  (cytosol)
   Genes: 553218.4.429_1.peg or 553218.4.764_4.peg

2. aspartate carbamoyltransferase (ASPCT), EC 2.1.3.2
   L-aspartate + Carbamoyl phosphate -> N-Carbamoyl-L-aspartate + proton + hydrogenphosphate  (cytosol)
   Genes: 553218.4.1424_5.peg

3. Dihydroorotase (DHORTS), EC 3.5.2.3
   (S)-dihydroorotate + Water <-> N-Carbamoyl-L-aspartate + proton  (cytosol)
   Genes: 553218.4.1425_6.peg

4. CTP Synthase (Glutamine) (CTPS2), EC 6.3.4.2
   ATP + L-glutamine + Water + UTP -> ADP + CTP + L-glutamate + 2 proton + hydrogenphosphate  (cytosol)
   Genes: 553218.4.232_19.peg

5. dihydoorotic acid dehydrogenase (quinone8) (DHORD2), EC 1.3.5.2
   (S)-dihydroorotate + Ubiquinone-8 -> Orotate + Ubiquinol-8  (cytosol)
   Genes: 553218.4.1897_7.peg

6. Orotidine-5-phosphate pyrophosphate phosphoribosyltransferase (OROTPT), EC 2.4.2.10
   Orotate + 5-Phospho-alpha-D-ribose 1-diphosphate -> Orotidine 5-phosphate + Diphosphate  (cytosol)
   Genes: 553218.4.50_13.peg

7. Orotidine-5-Phosphate Decarboxylase (OMPDC), EC 4.1.1.23
   proton + Orotidine 5-phosphate -> Carbon dioxide + UMP  (cytosol)
   Genes: 553218.4.2766_14.peg

8. dihydroorotic acid (menaquinone-8) (DHORD5), EC 1.3.5.2
   (S)-dihydroorotate + Menaquinone 8 -> Menaquinol 8 + Orotate  (cytosol)
   Genes: 553218.4.1897_7.peg

9. thymidine kinase GTPThymidine (TMDK2), EC 2.7.1.21
   GTP + Thymidine -> dTMP + GDP + proton  (cytosol)

10. yUMP synthetase (YUMPS), EC 4.2.1.70
   alpha-D-Ribose 5-phosphate + uracil <-> Water + Pseudouridine 5-phosphate  (cytosol)
   Genes: (g.2258.peg.150 and g.2258.peg.1362) or unknown genes and g.2258.peg.728)